One subsystem of Gut microbiome atlas model msp_1557, a genome-scale metabolic model of unclassified Eggerthellaceae (metagenomic species pangenome msp_1557): 10 reactions.
The model file names no subsystems; reactions are grouped by the subsystem or pathway that their identifiers have in BiGG, VMH, KEGG or MetaCyc, so a group may be only a fragment of its pathway.

- H2O + Phosphoenolpyruvate + N-Acetyl-D-mannosamine -> Phosphate + H+ + Neu5Ac in the cytosol. N-Acetylneuraminate pyruvate-lyase (pyruvate-phosphorylating) (EC 2.5.1.56, 4.1.3.19), no gene assigned.
- D-Glucosamine1-phosphate <-> D-Glucosamine phosphate in the cytosol. D-Glucosamine 1-phosphate 1,6-phosphomutase (EC 5.4.2.10, 5.4.2.2), no gene assigned.
- H2O + D-Glucosamine phosphate <-> NH3 + D-fructose-6-phosphate in the cytosol. D-Glucosamine-6-phosphate ketol-isomerase(deaminating) (EC 3.5.99.6), no gene assigned.
- H2O + Phosphoenolpyruvate + N-Acetylmannosamine 6-phosphate -> Phosphate + H+ + N-Acetylneuraminate 9-phosphate in the cytosol. N-Acetylneuraminate 9-phosphate pyruvate-lyase (EC 2.5.1.56, 2.5.1.57), no gene assigned.
- Acetyl-CoA + D-Glucosamine1-phosphate -> CoA + H+ + N-Acetyl-D-glucosamine1-phosphate in the cytosol. Acetyl-CoA:D-glucosamine-1-phosphate N-acetyltransferase (EC 2.3.1.157, 2.3.1.4), no gene assigned.
- UTP + N-Acetyl-D-glucosamine1-phosphate <-> PPi + UDP-N-acetylglucosamine in the cytosol. UTP:N-acetyl-alpha-D-glucosamine-1-phosphate uridylyltransferase (EC 2.7.7.23), no gene assigned.
- UDP-N-acetylglucosamine + Phosphoenolpyruvate <-> Phosphate + H+ + UDP-N-acetylglucosamine enolpyruvate in the cytosol. Phosphoenolpyruvate:UDP-N-acetyl-D-glucosamine (EC 2.5.1.7), no gene assigned.
- NADH + H+ + UDP-N-acetylglucosamine enolpyruvate -> NAD + UDP-MurNAc in the cytosol. UDP-N-acetylmuramate:NADP+ oxidoreductase (EC 1.1.1.158), no gene assigned.
- NADPH + H+ + UDP-N-acetylglucosamine enolpyruvate -> NADP + UDP-MurNAc in the cytosol. UDP-N-acetylmuramate:NADP+ oxidoreductase (EC 1.1.1.158), no gene assigned.
- 2-Oxoglutarate + UDP-L-Ara4N -> L-Glutamate + UDP-L-Ara4O in the cytosol. rxn07474 (EC 2.6.1.-), no gene assigned.

Subsystem: Amino sugar and nucleotide sugar metabolism